Tetrahydrofolate biosynthesis in Buchnera aphidicola (Anoecia oenotherae)

Class: Cofactor biosynthesis. Proteins placed by automatic annotation (unreviewed entries).

Sub-pathway: 5,6,7,8-tetrahydrofolate from 7,8-dihydrofolate
Step 1 of 1: dihydrofolate reductase (EC 1.5.1.3). Genes: D9V65_00585 (A0A4D6XV39)
  (6S)-5,6,7,8-tetrahydrofolate + NADP(+) = 7,8-dihydrofolate + NADPH + H(+) [RHEA:15009]
